Glyoxylate cycle in Exobacillus caeni

Class: Carbohydrate metabolism. Proteins placed by automatic annotation (unreviewed entries).

Sub-pathway: (S)-malate from isocitrate
Step 2 of 2: malate synthase (EC 2.3.3.9). Genes: glcB (FCL54_16360, A0A5R9EYH6)
  glyoxylate + acetyl-CoA + H2O = (S)-malate + CoA + H(+) [RHEA:18181]
